AMP biosynthesis via de novo pathway in Frisingicoccus caecimuris

Class: Purine metabolism. Proteins placed by automatic annotation (unreviewed entries).

Sub-pathway: AMP from IMP
Step 1 of 2: adenylosuccinate synthase (EC 6.3.4.4). Genes: purA (EV212_103204, A0A4V2SDW5)
  IMP + L-aspartate + GTP = N(6)-(1,2-dicarboxyethyl)-AMP + GDP + phosphate + 2 H(+) [RHEA:15753]
Step 2 of 2: adenylosuccinate lyase (EC 4.3.2.2). Genes: EV212_103155 (A0A4R2LEP8)
  N(6)-(1,2-dicarboxyethyl)-AMP = fumarate + AMP [RHEA:16853]
  (2S)-2-[5-amino-1-(5-phospho-beta-D-ribosyl)imidazole-4-carboxamido]succinate = 5-amino-1-(5-phospho-beta-D-ribosyl)imidazole-4-carboxamide + fumarate [RHEA:23920]
